EMBL GEMs Acidomonas methanolica NBRC 104435 MB58: Arginine and proline metabolism
Organism: Acidomonas methanolica NBRC 104435 MB58
32 reactions and 28 genes.
The model file names no subsystems; reactions are grouped by the subsystem or pathway that their identifiers have in BiGG, VMH, KEGG or MetaCyc, so a group may be only a fragment of its pathway.

1. Acetylornithine deacetylase, EC 3.5.1.16
   N2-Acetyl-L-ornithine + H2O -> Acetate + Ornithine  (cytosol)
   Genes: WP_042055543.1

2. Ornithine carbamoyltransferase, EC 2.1.3.3
   Carbamoyl phosphate + Ornithine <-> L-Citrulline + H+ + Phosphate  (cytosol)
   Genes: WP_042057569.1

3. Argininosuccinate synthase, EC 6.3.4.5
   L-Aspartate + ATP + L-Citrulline -> AMP + N(omega)-(L-Arginino)succinate + H+ + Diphosphate  (cytosol)
   Genes: WP_042057925.1

4. Argininosuccinate lyase, EC 4.3.2.1
   N(omega)-(L-Arginino)succinate <-> L-Arginine + Fumarate  (cytosol)
   Genes: WP_042058268.1

5. Ornithine Decarboxylase, EC 4.1.1.17
   H+ + Ornithine -> CO2 + Putrescine  (cytosol)
   Genes: WP_042060907.1

6. Putrescine Transaminase, EC 2.6.1.82
   2-Oxoglutarate + Putrescine -> 4-Aminobutanal + L-Glutamate  (cytosol)

7. Aminobutyraldehyde dehydrogenase, EC 1.2.1.3
   4-Aminobutanal + H2O + NAD+ -> 4-Aminobutanoate + 2 H+ + NADH  (cytosol)
   Genes: WP_042055151.1

8. 4-aminobutyrate transaminase, EC 2.6.1.19
   4-Aminobutanoate + 2-Oxoglutarate -> L-Glutamate + Succinic semialdehyde  (cytosol)
   Genes: WP_042057571.1

9. N-acetylglutamate synthase, EC 2.3.1.1
   Acetyl-CoA + L-Glutamate -> N-Acetyl-L-glutamate + CoA + H+  (cytosol)
   Genes: WP_042061018.1 or WP_081797423.1

10. Acetylglutamate kinase, EC 2.7.2.8
   N-Acetyl-L-glutamate + ATP -> N-Acetyl-L-glutamyl 5-phosphate + ADP  (cytosol)
   Genes: WP_042055092.1

11. N-acetyl-g-glutamyl-phosphate reductase, EC 1.2.1.38
   N-Acetyl-L-glutamate 5-semialdehyde + NADP+ + Phosphate <-> N-Acetyl-L-glutamyl 5-phosphate + H+ + NADPH  (cytosol)
   Genes: WP_042059588.1

12. Acetylornithine transaminase, EC 2.6.1.11
   N2-Acetyl-L-ornithine + 2-Oxoglutarate <-> N-Acetyl-L-glutamate 5-semialdehyde + L-Glutamate  (cytosol)
   Genes: WP_042057571.1

13. N-acetylornithine deacetylase
   N-Acetyl-L-glutamate 5-semialdehyde + H2O -> Acetate + L-Glutamate 5-semialdehyde  (cytosol)
   Genes: WP_042055543.1

14. L-glutamate 5-semialdehyde dehydratase (spontaneous)
   L-Glutamate 5-semialdehyde -> 1-Pyrroline-5-carboxylate + H+ + H2O  (cytosol)
   Genes: none (spontaneous)

15. 1-pyrroline-5-carboxylate dehydrogenase, EC 1.5.1.12
   1-Pyrroline-5-carboxylate + 2 H2O + NAD+ -> L-Glutamate + H+ + NADH  (cytosol)
   Genes: WP_042061495.1

16. Glutamate 5-kinase, EC 2.7.2.11
   ATP + L-Glutamate -> ADP + L-Glutamate 5-phosphate  (cytosol)
   Genes: WP_042060364.1

17. Glutamate-5-semialdehyde dehydrogenase, EC 1.2.1.41
   L-Glutamate 5-phosphate + H+ + NADPH -> L-Glutamate 5-semialdehyde + NADP+ + Phosphate  (cytosol)
   Genes: WP_081797867.1

18. 2-keto-4-methylthiobutyrate transamination, EC 2.6.1.5, 2.6.1.57
   L-Glutamate + 2-keto-4-methylthiobutyrate -> 2-Oxoglutarate + L-Methionine  (cytosol)
   Genes: WP_042061922.1

19. Ornithine transaminase, EC 2.6.1.13
   2-Oxoglutarate + Ornithine -> L-Glutamate + L-Glutamate 5-semialdehyde  (cytosol)
   Genes: WP_042057571.1

20. Pyrroline-5-carboxylate reductase, EC 1.5.1.2
   1-Pyrroline-5-carboxylate + 2 H+ + NADPH -> NADP+ + L-Proline  (cytosol)
   Genes: WP_042055657.1

21. Proline dehydrogenase, EC 1.5.99.8
   FAD + L-Proline -> 1-Pyrroline-5-carboxylate + FADH2 + H+  (cytosol)
   Genes: WP_042061495.1

22. Succinate-semialdehyde dehydrogenase (NAD), EC 1.2.1.24
   H2O + NAD+ + Succinic semialdehyde -> 2 H+ + NADH + Succinate  (cytosol)
   Genes: WP_042055171.1 or WP_081797447.1

23. Succinate-semialdehyde dehydrogenase (NADP), EC 1.2.1.79
   H2O + NADP+ + Succinic semialdehyde -> 2 H+ + NADPH + Succinate  (cytosol)
   Genes: WP_042055171.1 or WP_081797447.1

24. Spermidine synthase, EC 2.5.1.16
   S-Adenosylmethioninamine + Putrescine -> 5-Methylthioadenosine + H+ + Spermidine  (cytosol)
   Genes: WP_042056502.1

25. 5  methylthioadenosine phosphorylase, EC 2.4.2.28
   5-Methylthioadenosine + Phosphate -> Adenine + 5-Methylthio-5-deoxy-D-ribose 1-phosphate  (cytosol)
   Genes: WP_042057910.1

26. 5-methylthioribose-1-phosphate isomerase, EC 5.3.1.23
   5-Methylthio-5-deoxy-D-ribose 1-phosphate <-> 5-Methylthio-5-deoxy-D-ribulose 1-phosphate  (cytosol)
   Genes: WP_042056641.1 or WP_042062066.1

27. 5-Methylthio-5-deoxy-D-ribulose 1-phosphate dehydratase, EC 4.2.1.109
   5-Methylthio-5-deoxy-D-ribulose 1-phosphate -> H2O + 2,3-diketo-5-methylthio-1-phosphopentane  (cytosol)
   Genes: WP_042055612.1

28. 2,3-diketo-5-methylthio-1-phosphopentane degradation reaction
   H2O + O2 + 2,3-diketo-5-methylthio-1-phosphopentane -> Formate + 2 H+ + Phosphate + 2-keto-4-methylthiobutyrate  (cytosol)

29. Adenosylmethionine decarboxylase, EC 4.1.1.50
   S-Adenosyl-L-methionine + H+ -> S-Adenosylmethioninamine + CO2  (cytosol)
   Genes: WP_042056498.1

30. Aminopeptidase (pro-gly)
   H2O + L-Prolinylglycine -> Glycine + L-Proline  (cytosol)
   Genes: WP_042057880.1 or WP_042058811.1

31. Carbamoyl-phosphate synthase (glutamine-hydrolysing), EC 6.3.5.5
   2 ATP + L-Glutamine + H2O + Bicarbonate -> 2 ADP + Carbamoyl phosphate + L-Glutamate + 2 H+ + Phosphate  (cytosol)
   Genes: WP_042057980.1 or WP_042057983.1 or (WP_042057980.1 and WP_042057983.1)

32. 5-methylthioribose kinase, EC 2.7.1.100
   5-Methylthio-D-ribose + ATP -> ADP + H+ + 5-Methylthio-5-deoxy-D-ribose 1-phosphate  (cytosol)
   Genes: WP_042062066.1

Genes: WP_042057571.1, WP_042055151.1, WP_042055092.1, WP_042061018.1, WP_081797423.1, WP_042055543.1, WP_042056498.1, WP_042059588.1, WP_042057880.1, WP_042058811.1, WP_042058268.1, WP_042057925.1, WP_042057980.1, WP_042057983.1, WP_081797867.1, WP_042060364.1, WP_042055612.1, WP_042057910.1, WP_042056641.1, WP_042062066.1, WP_042057569.1, WP_042060907.1, WP_042061495.1, WP_042055657.1, WP_042056502.1, WP_042055171.1, WP_081797447.1, WP_042061922.1